EMBL GEMs Flaviramulus ichthyoenteri Th78, a genome-scale metabolic model of Flaviramulus ichthyoenteri Th78: subsystems with one or two reactions
The model file names no subsystems; reactions are grouped by the subsystem or pathway that their identifiers have in BiGG, VMH, KEGG or MetaCyc, so a group may be only a fragment of its pathway.

Ubiquinone and other terpenoid-quinone biosynthesis
1. 2 succinyl 6 hydroxy 2 4 cyclohexadiene 1 carboxylate synthase, EC 2.2.1.9, 2.5.1.64, 4.1.1.71
   2-Oxoglutarate + H+ + Isochorismate => 2-Succinyl-6-hydroxy-2,4-cyclohexadiene-1-carboxylate + CO2 + Pyruvate  (cytosol)
   Genes: WP_034045089.1

Fatty Acid Degradation
1. Acyl-CoA dehydrogenase (butanoyl-CoA), EC 1.3.99.2
   Crotonoyl-CoA + H+ + NADH => Butanoyl-CoA + NAD+  (cytosol)
   Genes: WP_034041577.1 or WP_034043964.1
2. Acyl-CoA dehydrogenase (hexanoyl-CoA), EC 1.3.1.44
   H+ + Trans-Hex-2-enoyl-CoA + NADH => Hexanoyl-CoA (n-C6:0CoA) + NAD+  (cytosol)
   Genes: WP_034041577.1

Nucleotides
1. Adenylate kinase (d form)
   DAMP + DATP <=> 2 DADP  (cytosol)
   Genes: WP_081997716.1
2. Sulfate adenylyltransferase, EC 2.7.7.4
   ATP + H+ + Sulfate => Adenosine 5'-phosphosulfate + Diphosphate  (cytosol)
   Genes: WP_034043197.1 and WP_034046009.1

Coenzymes and prosthetic groups
1. 4 amino 5 hydroxymethyl 2 methylpyrimidine synthetase
   5-amino-1-(5-phospho-D-ribosyl)imidazole + H2O => 4-Amino-5-hydroxymethyl-2-methylpyrimidine + Glycolaldehyde + 0.5 O2 + Phosphate  (cytosol)
   Genes: WP_034042444.1

IMP Biosynthesis
1. Phosphoribosylaminoimidazole carboxylase, EC 4.1.1.21
   5-amino-1-(5-phospho-D-ribosyl)imidazole + CO2 <=> 5-amino-1-(5-phospho-D-ribosyl)imidazole-4-carboxylate + H+  (cytosol)
   Genes: WP_034043420.1 and WP_034043423.1

Glycerolipid metabolism
1. Alcohol dehydrogenase  glycerol  NADP, EC 1.1.1.72
   D-Glyceraldehyde + H+ + NADPH => Glycerol + NADP+  (cytosol)
   Genes: WP_034045833.1
2. D-Glyceraldehyde dehydrogenase, EC 1.2.1.3
   D-Glyceraldehyde + H2O + NAD+ => (R)-Glycerate + 2 H+ + NADH  (cytosol)
   Genes: WP_034045034.1

Tryptophan metabolism
1. Aldehyde dehydrogenase (indole-3-acetaldehyde, NAD), EC 1.2.1.3
   H2O + NAD+ + Indole 3 acetaldehyde => 2 H+ + NADH + Indole 3 acetate  (cytosol)
   Genes: WP_034045034.1

Phenylalanine, tyrosine and tryptophan biosynthesis
1. Anthranilate synthase 2, EC 4.1.3.27
   Chorismate + Ammonium => Anthranilate + H+ + H2O + Pyruvate  (cytosol)
   Genes: WP_034043794.1 and WP_034043797.1

Glycine, serine and threonine metabolism
1. Betaine-aldehyde dehydrogenase, EC 1.2.1.8
   Betaine aldehyde + H2O + NAD+ => Glycine betaine + 2 H+ + NADH  (cytosol)
   Genes: WP_034041763.1
2. Glycine-cleavage complex, EC 1.4.4.2
   Glycine + H+ + Lipoylprotein => CO2 + S Aminomethyldihydrolipoylprotein  (cytosol)

Starch and sucrose metabolism
1. Beta-glucosidase, EC 3.2.1.74
   H2O + Cellobiose => 2 D-Glucose  (cytosol)
   Genes: WP_034042174.1

Cellulose Metabolism
1. Celluase
   2 H2O + Cellulose (n=6 repeating units) => 3 Cellobiose  (cytosol)

Transport, ABC system
1. Choline sulfate ABC transporter
   ATP [cytosol] + H2O [cytosol] + Choline sulfate [periplasm] => ADP [cytosol] + H+ [cytosol] + Phosphate [cytosol] + Choline sulfate [cytosol]

Alternate Carbon and Nitrogen source, Amines and Polyamines Metabolism
1. CHOLINE-SULFATASE-RXN, EC 3.1.6.6
   H2O + Choline sulfate => Choline + H+ + Sulfate  (cytosol)
   Genes: WP_034041202.1

Membrane bioenergetics
1. Menauinol oxidase  72 protons
   4 H+ [cytosol] + 0.5 O2 [cytosol] + Menaquinol 7 [cytosol] => H2O [cytosol] + 4 H+ [extracellular space] + Menaquinone 7 [cytosol]
2. NADH dehydrogenase  Menaquinone 7  no proton
   H+ + NADH + Menaquinone 7 => NAD+ + Menaquinol 7  (cytosol)
   Genes: WP_034043879.1

Purine metabolism
1. Deoxyadenosine kinase, EC 2.7.1.76
   ATP + Deoxyadenosine => ADP + DAMP + H+  (cytosol)
   Genes: WP_034043161.1
2. Deoxyguanosine kinase, EC 2.7.1.113, 2.7.1.145, 2.7.1.74
   ATP + Deoxyguanosine => ADP + DGMP + H+  (cytosol)
   Genes: WP_034042955.1

Folate biosynthesis
1. Dihydroneopterin aldolase
   Dihydroneopterin => Glycolaldehyde + 2 Amino 4 hydroxy 6 hydroxymethyl 7 8 dihydropteridine  (cytosol)
   Genes: WP_034042414.1

UTP/CTP de novo Synthesis
1. DHORD3, EC 1.3.3.1
   (S)-Dihydroorotate + Menaquinone 6 <=> Orotate + Menaquinol 6  (cytosol)
   Genes: WP_034044279.1

Tetrahydrobiopterin
1. 6,7-dihydropteridine reductase, EC 1.5.1.34
   H+ + NADH + 6,7-Dihydrobiopterin => NAD+ + Tetrahydrobiopterin  (cytosol)
   Genes: WP_034044997.1

Polyprenyl Metabolism
1. Decaprenyl synthase, EC 2.5.1.91
   Farnesyl diphosphate + 7 Isopentenyl diphosphate => 7 Diphosphate + All trans Decaprenyl diphosphate  (cytosol)
   Genes: WP_034042934.1
2. Undecaprenyl-diphosphate synthase
   Isopentenyl diphosphate + All trans Decaprenyl diphosphate => Diphosphate + Undecaprenyl diphosphate  (cytosol)
   Genes: WP_034042934.1

Fatty acid activation
1. Fatty acid  CoA ligase  hexadecanoate, EC 6.2.1.3
   ATP + CoA + Hexadecanoate (n-C16:0) => AMP + Palmitoyl-CoA (n-C16:0CoA) + Diphosphate  (cytosol)
   Genes: WP_034043976.1

Fructose and mannose metabolism
1. D Fructose 1 phosphate D glyceraldehyde 3 phosphate lyase, EC 4.1.2.13
   D-Fructose 1-phosphate <=> Dihydroxyacetone phosphate + D-Glyceraldehyde  (cytosol)
   Genes: WP_034045981.1
2. D sorbitol dehydrogenase  D fructose producing, EC 1.1.1.15
   NAD+ + D-Sorbitol => D-Fructose + H+ + NADH  (cytosol)
   Genes: WP_034042342.1

Carbohydrates and related molecules
1. FORAMD, EC 3.5.1.49
   H2O + Formamide => Formate + Ammonium  (cytosol)

Putative Transporters
1. D-galactarte transport via proton symport, reversible
   D-Galactarate [extracellular space] + H+ [extracellular space] <=> D-Galactarate [cytosol] + H+ [cytosol]
2. 4-aminobutyrate/glutamate antiport
   4-Aminobutanoate [cytosol] + L-Glutamate [extracellular space] <=> L-Glutamate [cytosol] + 4-Aminobutanoate [extracellular space]

One carbon pool by folate
1. Glycine cleavage complex, EC 2.1.2.10
   5,6,7,8-Tetrahydrofolate + S Aminomethyldihydrolipoylprotein => 5,10-Methylenetetrahydrofolate + Ammonium + Dihydrolipolprotein  (cytosol)
   Genes: WP_034039931.1 or (WP_034039931.1 and WP_034042894.1)

Galactose metabolism
1. Beta-glucuronidase (tryptophanyl)
   H2O + Tryptophanyl-beta-D-glucuronide => D-Glucuronate + H+ + L-Tryptophan  (cytosol)
   Genes: WP_034042164.1
2. Glucuronosyltransferase (tryptophanyl)
   L-Tryptophan + UDP-D-glucuronate <=> UDP + Tryptophanyl-beta-D-glucuronide  (cytosol)

Glucan Metabolism
1. Glucan hydrolysis by beta-1,4- and beta-1,3 glucosidase
   3 H2O + Beta-1,3/1,4-glucan (Barley, n=4, Glc beta1->3,4 Glc) => 4 D-Glucose  (cytosol)
   Genes: WP_034042174.1 or WP_052143766.1
2. Glucan hydrolysis by beta-1,4- and beta-1,3 glucosidase
   5 H2O + Beta-1,3/1,4-glucan (Barley, n=6, Glc beta1->3,4 Glc) => 6 D-Glucose  (cytosol)
   Genes: WP_034042174.1 or WP_052143766.1

Glyoxylate and dicarboxylate metabolism
1. Glycine oxidase, EC 1.4.3.19, 1.4.3.3
   Glycine + H2O + O2 => Glyoxylate + Hydrogen peroxide + Ammonium  (cytosol)
   Genes: WP_034043546.1
2. Glyoxylate dehydrogenase, EC 1.2.3.5
   Glyoxylate + H2O + O2 => H+ + Hydrogen peroxide + Oxalate  (cytosol)

Glyoxylate Metabolism
1. Glycerate kinase, EC 2.7.1.31
   ATP + (R)-Glycerate => 3-Phospho-D-glycerate + ADP + H+  (cytosol)

Calvin cycle/Pentose phosphate pathway
1. Glyoxalase I; Ni-dependent, EC 4.4.1.5
   (R)-S-Lactoylglutathione <=> Reduced glutathione + Methylglyoxal  (cytosol)

Glutathione metabolism
1. Glutathione peridoxase, EC 1.11.1.9
   2 Reduced glutathione + Hydrogen peroxide => Oxidized glutathione + 2 H2O  (cytosol)
   Genes: WP_034040401.1
2. 5-Oxoproline amidohydrolase (ATP-hydrolysing) (ir), EC 3.5.2.9
   ATP + 2 H2O + 5-Oxoproline => ADP + L-Glutamate + H+ + Phosphate  (cytosol)

Terpenoid backbone biosynthesis
1. Hydroxymethylglutaryl-CoA lyase, EC 4.1.3.4
   Hydroxymethylglutaryl CoA => Acetoacetate + Acetyl-CoA  (cytosol)
   Genes: WP_034044286.1

ICIT transport
1. Isocitrate transport inout via proton symport
   H+ [extracellular space] + Isocitrate [extracellular space] <=> H+ [cytosol] + Isocitrate [cytosol]

Fatty acid elongation
1. B-ketoacyl synthetase (palmitate, n-C16:0), EC 2.3.1.85
   Acetyl-CoA + 20 H+ + 7 Malonyl-CoA + 14 NADPH => 7 CO2 + 8 CoA + 6 H2O + Hexadecanoate (n-C16:0) + 14 NADP+  (cytosol)
   Genes: WP_034042550.1 and WP_034043400.1

Respiratory chain
1. LDH D1
   D-Lactate + Menaquinone 6 => Pyruvate + Menaquinol 6  (cytosol)
   Genes: WP_034043078.1

Laminarine Metabolism
1. Laminaribiase
   H2O + Laminaribiose => 2 D-Glucose  (cytosol)
   Genes: WP_034042174.1
2. Laminarinase (extracellular)
   14 H2O + Laminarin (n=30 repeat units, beta -1,3 glc) => 15 Laminaribiose  (extracellular space)
   Genes: WP_052143766.1

Other
1. Ammomnium proton dissociation
   H+ + Ammonia <=> Ammonium  (cytosol)
   Genes: none (spontaneous)

Biomass and maintenance functions
1. Nucleoside-triphosphatase (ATP), EC 3.6.4.9
   ATP + H2O => ADP + H+ + Phosphate  (cytosol)
   Genes: WP_034043238.1 or WP_034044414.1 or WP_034045042.1
2. ATP maintenance requirement, EC 3.6.1.15, 3.6.1.3, 3.6.1.5
   ATP + H2O => ADP + H+ + Phosphate  (cytosol)
   Genes: none (spontaneous)

Nitrite metabolism
1. NTRARz
   Nitrate + Reduced thioredoxin => H2O + Nitrite + Oxidized thioredoxin  (cytosol)
   Genes: WP_034045016.1

Aromatic Acid Breakdown
1. Phenylacetic acid transport via outer membrane porin
   Phenylacetic acid [extracellular space] <=> Phenylacetic acid [periplasm]
   Genes: WP_034040465.1

Gluconeogenesis
1. Pyruvate dehydrogenase (lipoamide), EC 1.2.4.1
   H+ + Pyruvate + Lipoamide => CO2 + S-Acetyldihydrolipoamide  (cytosol)
   Genes: WP_034044862.1
2. Pyruvate dehydrogenase (dihydrolipoamide) reversible, EC 2.3.1.12
   CoA + S-Acetyldihydrolipoamide <=> Acetyl-CoA + Dihydrolipoamide  (cytosol)

Homogentisate Pathway
1. L-Phenylalanine,tetrahydrobiopterin:oxygen oxidoreductase (4-hydroxylating) Phenylalanine, tyrosine and tryptophan biosynthesis EC:1.14.16.1
   O2 + L-Phenylalanine + Tetrahydrobiopterin => H2O + L-Tyrosine + 6,7-Dihydrobiopterin  (cytosol)
   Genes: WP_034041242.1

Propanoate metabolism
1. Propionyl-CoA carboxylase, EC 6.4.1.3
   ATP + Bicarbonate + Propanoyl-CoA => ADP + H+ + (S)-Methylmalonyl-CoA + Phosphate  (cytosol)
   Genes: WP_034044779.1

Respiration
1. Polyphosphate kinase
   ATP + Diphosphate => ADP + Inorganic triphosphate  (cytosol)
   Genes: WP_034039969.1 or WP_034041019.1
2. Polyphosphate kinase
   ATP + Phosphate => ADP + Diphosphate  (cytosol)
   Genes: WP_034039969.1 or WP_034041019.1

Vitamin B6 metabolism
1. Pyridoxine oxidase, EC 1.4.3.5
   O2 + Pyridoxine => Hydrogen peroxide + Pyridoxal  (cytosol)
   Genes: WP_034039917.1 or WP_034039984.1

Pyridoxine Metabolism
1. Pyridoxal oxidase, EC 1.4.3.5
   2 Hydrogen peroxide + Pyridoxamine => 2 H2O + Ammonium + 0.5 O2 + Pyridoxal  (cytosol)
   Genes: WP_034039984.1

Alternate Carbon source
1. Raffinose hydrolase, EC 3.2.1.26
   H2O + Raffinose => D-Fructose + Melibiose  (periplasm)

Secondary transporters
1. D sorbitol transport in via proton symport
   H+ [extracellular space] + D-Sorbitol [extracellular space] => H+ [cytosol] + D-Sorbitol [cytosol]

Aromatic Compound degradation
1. Succinyl:benzoate CoA transferase
   4 H+ + Succinyl-CoA + Benzoate <=> Succinate + Benzoyl-CoA  (cytosol)
   Genes: WP_034041289.1
2. Succinyl:4-hydroxybenzoate CoA transferase
   4-Hydroxybenzoate + Succinyl-CoA <=> Succinate + 4 hydroxybenoyl CoA  (cytosol)
   Genes: WP_034041289.1

SUCC transport
1. Succinate transport via ABC system
   ATP [cytosol] + H2O [cytosol] + Succinate [extracellular space] => ADP [cytosol] + H+ [cytosol] + Phosphate [cytosol] + Succinate [cytosol]
   Genes: WP_034040917.1

Cofactor and Prosthetic Group Metabolism
1. Hydrogen peroxide reductase (thioredoxin), EC 1.11.1.16
   Hydrogen peroxide + Reduced thioredoxin => 2 H2O + Oxidized thioredoxin  (cytosol)
   Genes: (WP_034041826.1 and WP_034045439.1) or (WP_034042853.1 and WP_034045439.1)

Aminosugar metabolism
1. UDP-N-acetyl-D-glucosamine 2-epimerase (Hydrolysis), EC 5.1.3.7
   H2O + UDP-N-acetyl-D-glucosamine => N-Acetyl-D-mannosamine + H+ + UDP  (cytosol)
   Genes: WP_034041079.1